Isoprenoid biosynthesis in Thioploca ingrica

Genome GCA_000828835.1 (Gammaproteobacteria); 9 of 18 orthologous groups present.

- GpsA, Glycerol-3-phosphate dehydrogenase (COG0240; EC 1.1.1.94): THII_2596 (BAP56893.1, 336 aa)
- PksG, 3-hydroxy-3-methylglutaryl CoA synthase (COG3425; EC 2.3.3.10): THII_2219 (BAP56516.1, 419 aa)
- Dxr, 1-deoxy-D-xylulose 5-phosphate reductoisomerase (COG0743; EC 1.1.1.267): THII_1741 (BAP56038.1, 411 aa)
- IspA, Geranylgeranyl pyrophosphate synthase (COG0142; EC 2.5.1.10): THII_1368 (BAP55665.1, 296 aa), THII_3547 (BAP57844.1, 323 aa)
- IspD, 2-C-methyl-D-erythritol 4-phosphate cytidylyltransferase (COG1211; EC 2.7.7.60): THII_0360 (BAP54657.1, 247 aa)
- IspE, 4-diphosphocytidyl-2-C-methyl-D-erythritol 2-phosphate synthase (COG1947; EC 2.7.1.148): THII_2309 (BAP56606.1, 278 aa)
- IspF, 2-C-methyl-D-erythritol 2,4-cyclodiphosphate synthase (COG0245; EC 4.6.1.12): THII_0359 (BAP54656.1, 161 aa)
- IspG, 4-hydroxy-3-methylbut-2-enyl diphosphate synthase IspG/GcpE (COG0821; EC 1.17.7.1;EC 1.17.7.3): THII_1401 (BAP55698.1, 364 aa)
- IspH, 4-Hydroxy-3-methylbut-2-enyl diphosphate reductase IspH (COG0761; EC 1.17.7.4): THII_3542 (BAP57839.1, 319 aa)
Not found in this genome: GlpA (COG0578), DAK1 (COG2376), GldA (COG0371), HMG1 (COG1257), ERG12 (COG1577), ERG8 (COG3890), MVD1 (COG3407), Idi (COG1443), LldD (COG1304)
